Folate biosynthesis in Candidatus Phytoplasma australiense

Genome GCA_000069925.1 (Mycoplasmota); 1 of 9 orthologous groups present.

- FolA, Dihydrofolate reductase (COG0262; EC 1.5.1.3): PA0085 (CAM11420.1, 165 aa)
Not found in this genome: FolE (COG0302), FolE2 (COG1469), NIF3 (COG0327), PhoA (COG1785), FolB (COG1539), FolK (COG0801), FolP (COG0294), FolC (COG0285)
